Organism: Eucalyptus grandis
Source: MapMan bin assignment (MapMan 3, Phytozome 201)

Genes assigned to this bin (1):
- LOC104438262 (peroxiredoxin-2)

Further genes annotated to more specific terms (1):
LOC104426068

MapMan bin: redox > peroxiredoxin
Identifier: 21.5
Parent bin: redox
Child terms with annotated genes: redox > peroxiredoxin > BAS1 (1)
